Organism: Oryza brachyantha
Source: MapMan bin assignment (PLAZA 5.0)

Genes assigned to this bin (1):
- LOC102704853 (phosphatidylinositol 3,4,5-trisphosphate 3-phosphatase and protein-tyrosine-phosphatase PTEN2A-like)

MapMan bin: Multi-process regulation > phosphatidylinositol and inositol phosphate system > degradation > phosphoinositide 3-phosphatase (PTEN)
Identifier: 27.5.2.5
Parent bin: Multi-process regulation > phosphatidylinositol and inositol phosphate system > degradation
